L-valine degradation in Cordyceps militaris CM01

Class: Amino-acid degradation. Proteins placed by automatic annotation (unreviewed entries).

Member: 3-hydroxyisobutyrate dehydrogenase (EC 1.1.1.31). Genes: CCM_00032 (G3J6Q0)
  3-hydroxy-2-methylpropanoate + NAD(+) = 2-methyl-3-oxopropanoate + NADH + H(+) [RHEA:17681]
